L-arginine biosynthesis in Ligilactobacillus ruminis ATCC 27782

Class: Amino-acid biosynthesis. Proteins placed by automatic annotation (unreviewed entries).

Sub-pathway: N(2)-acetyl-L-ornithine from L-glutamate
Step 1 of 4: amino-acid N-acetyltransferase (EC 2.3.1.1); glutamate N-acetyltransferase (EC 2.3.1.35). Genes: argJ (LRC_17900, G2SM34)
  L-glutamate + acetyl-CoA = N-acetyl-L-glutamate + CoA + H(+) [RHEA:24292]
  N(2)-acetyl-L-ornithine + L-glutamate = N-acetyl-L-glutamate + L-ornithine [RHEA:15349]
Step 2 of 4: acetylglutamate kinase (EC 2.7.2.8). Genes: argB (LRC_17890, G2SM33)
  N-acetyl-L-glutamate + ATP = N-acetyl-L-glutamyl 5-phosphate + ADP [RHEA:14629]
Step 3 of 4: N-acetyl-gamma-glutamyl-phosphate reductase (EC 1.2.1.38). Genes: argC (LRC_17910, G2SM35)
  N-acetyl-L-glutamate 5-semialdehyde + phosphate + NADP(+) = N-acetyl-L-glutamyl 5-phosphate + NADPH + H(+) [RHEA:21588]
Step 4 of 4: acetylornithine transaminase (EC 2.6.1.11). Genes: argD (LRC_17880, G2SM32)
  N(2)-acetyl-L-ornithine + 2-oxoglutarate = N-acetyl-L-glutamate 5-semialdehyde + L-glutamate [RHEA:18049]

Sub-pathway: carbamoyl phosphate from bicarbonate
Step 1 of 1: carbamoyl-phosphate synthase (glutamine-hydrolyzing) (EC 6.3.5.5). Genes: carA (LRC_09250, G2SNP3)
  hydrogencarbonate + L-glutamine + 2 ATP + H2O = carbamoyl phosphate + L-glutamate + 2 ADP + phosphate + 2 H(+) [RHEA:18633]
  L-glutamine + H2O = L-glutamate + NH4(+) [RHEA:15889]
Step 1 of 1: carbamoyl-phosphate synthase (glutamine-hydrolyzing) (EC 6.3.5.5); carbamoyl-phosphate synthase (ammonia) (EC 6.3.4.16). Genes: carB (LRC_09260, G2SNP4)
  hydrogencarbonate + L-glutamine + 2 ATP + H2O = carbamoyl phosphate + L-glutamate + 2 ADP + phosphate + 2 H(+) [RHEA:18633]
  hydrogencarbonate + NH4(+) + 2 ATP = carbamoyl phosphate + 2 ADP + phosphate + 2 H(+) [RHEA:18029]

Sub-pathway: L-arginine from L-ornithine and carbamoyl phosphate
Step 2 of 3: argininosuccinate synthase (EC 6.3.4.5). Genes: argG (LRC_04550, G2SLS0)
  L-citrulline + L-aspartate + ATP = 2-(N(omega)-L-arginino)succinate + AMP + diphosphate + H(+) [RHEA:10932]
Step 3 of 3: argininosuccinate lyase (EC 4.3.2.1). Genes: argH (LRC_04540, G2SLR9)
  2-(N(omega)-L-arginino)succinate = fumarate + L-arginine [RHEA:24020]

Not placed at a step:
Other members. Genes: argR (LRC_08360, G2SNF5), argR (LRC_11190, G2SP69)
